# Lipopolysaccharide biosynthesis - Chitinophaga sp. MD30
KEGG pathway chim00540
Organism: Chitinophaga sp. MD30 (Prokaryotes > Bacteria > Bacteroidota > Chitinophaga)
Projected from a reference pathway through KEGG orthologs, so not all of it need apply to this organism.
Class: Metabolism > Glycan biosynthesis and metabolism

Lipopolysaccharide (LPS) is the major component of the outer membrane of Gram-negative bacteria consisting of three domains: a hydrophobic anchor called lipid A, a non-repeating core oligosaccharide (OS) and a repetitive glycan polymer called O-antigen or O-polysaccharide (O-PS). The enzymes for the biosynthesis of lipid A are well conserved among Gram-negative bacterial species. The core OS connecting lipid A with O-antigen is divided into inner and outer parts. Five core types, K-12 and R1-R4, are identified in Escherichia coli, with the common inner part composed of Kdo (ketodeoxyoctulosonic acid) and Hep (heptose) residues and the outer part made of various sugar residues. O-antigen is the most variable part used for serotyping of pathogenic Escherichia coli, where about 170 types are known. All three domains are involved in toxicity, pathogenicity, antimicrobial resistance and other activities.

KDO2-lipid A biosynthesis, Raetz pathway, LpxL-LpxM type (module M00060, partly present):
Step 1: UDP-N-acetyl-alpha-D-glucosamine => UDP-3-O-(3-hydroxytetradecanoyl)-N-acetylglucosamine. (3R)-3-Hydroxytetradecanoyl-[acyl-carrier protein] + UDP-N-acetyl-alpha-D-glucosamine <=> Acyl-carrier protein + UDP-3-O-(3-hydroxytetradecanoyl)-N-acetylglucosamine (R04567, EC 2.3.1.129). Catalysed by UDP-N-acetylglucosamine acyltransferase: CK934_07870.
Step 2: UDP-3-O-(3-hydroxytetradecanoyl)-N-acetylglucosamine => UDP-3-O-(3-hydroxytetradecanoyl)-D-glucosamine. UDP-3-O-(3-hydroxytetradecanoyl)-N-acetylglucosamine + H2O <=> UDP-3-O-(3-hydroxytetradecanoyl)-D-glucosamine + Acetate (R04587, EC 3.5.1.108). Catalysed by UDP-3-O-[3-hydroxymyristoyl] N-acetylglucosamine deacetylase / 3-hydroxyacyl-[acyl-carrier-protein] dehydratase: CK934_07875.
Step 3: UDP-3-O-(3-hydroxytetradecanoyl)-D-glucosamine => UDP-2,3-bis(3-hydroxytetradecanoyl)glucosamine. UDP-3-O-(3-hydroxytetradecanoyl)-D-glucosamine + (3R)-3-Hydroxytetradecanoyl-[acyl-carrier protein] <=> UDP-2,3-bis(3-hydroxytetradecanoyl)glucosamine + Acyl-carrier protein (R04550, EC 2.3.1.191). Catalysed by UDP-3-O-[3-hydroxymyristoyl] glucosamine N-acyltransferase: CK934_04540, lpxD (CK934_07880).
Step 4: UDP-2,3-bis(3-hydroxytetradecanoyl)glucosamine => Lipid X. UDP-2,3-bis(3-hydroxytetradecanoyl)glucosamine + H2O <=> UMP + Lipid X (R04549, EC 3.6.1.54). Catalysed by UDP-2,3-diacylglucosamine hydrolase: CK934_03245.
Step 5: UDP-2,3-bis(3-hydroxytetradecanoyl)glucosamine + Lipid X => Lipid A disaccharide. UDP-2,3-bis(3-hydroxytetradecanoyl)glucosamine + Lipid X <=> UDP + Lipid A disaccharide (R04606, EC 2.4.1.182). Catalysed by lipid-A-disaccharide synthase: CK934_00300.
Step 6: Lipid A disaccharide => 2,3,2'3'-Tetrakis(3-hydroxytetradecanoyl)-D-glucosaminyl-1,6-beta-D-glucosamine 1,4'-bisphosphate. Reaction R04657. No gene is listed for this step.
Step 7: 2,3,2'3'-Tetrakis(3-hydroxytetradecanoyl)-D-glucosaminyl-1,6-beta-D-glucosamine 1,4'-bisphosphate => 3-Deoxy-D-manno-octulosonyl-lipid IV(A). 2,3,2'3'-Tetrakis(3-hydroxytetradecanoyl)-D-glucosaminyl-1,6-beta-D-glucosamine 1,4'-bisphosphate + CMP-3-deoxy-D-manno-octulosonate <=> 3-Deoxy-D-manno-octulosonyl-lipid IV(A) + CMP (R04658, EC 2.4.99.12). Catalysed by 3-deoxy-D-manno-octulosonic-acid transferase: CK934_09340.
Step 8: 3-Deoxy-D-manno-octulosonyl-lipid IV(A) => KDO2-lipid IVA. 3-Deoxy-D-manno-octulosonyl-lipid IV(A) + CMP-3-deoxy-D-manno-octulosonate <=> KDO2-lipid IVA + CMP (R05074, EC 2.4.99.13). Catalysed by 3-deoxy-D-manno-octulosonic-acid transferase: CK934_09340.
Step 9: KDO2-lipid IVA => Lauroyl-KDO2-lipid IV(A). Reaction R05146. No gene is listed for this step.
Step 10: Lauroyl-KDO2-lipid IV(A) => KDO2-lipid A. Reaction R05075. No gene is listed for this step.

Further reactions:
* 4'-Dephosphorylated 1-PEtN-KDO-lipid A => H. pylori KDO-lipid A. 4'-Dephosphorylated 1-PEtN-KDO-lipid A + H2O <=> H. pylori KDO-lipid A + (R)-3-(Tetradecanoyloxy)hexadecanoic acid (R12204, EC 3.1.1.-). Catalysed by lipid A 3-O-deacylase: CK934_05745.
* KDO2-lipid A => 3'-O-Deacylated KDO2-lipid A. KDO2-lipid A + H2O <=> 3'-O-Deacylated KDO2-lipid A + (R)-3-(Tetradecanoyloxy)tetradecanoic acid (R12196, EC 3.1.1.-). Catalysed by lipid A 3-O-deacylase: CK934_05745.
* 3-Deoxy-D-manno-octulosonyl-lipid IV(A) + CMP-3-deoxy-D-manno-octulosonate <=> Di[3-deoxy-D-manno-octulosonyl]-lipid IV(A) + CMP (R06285, EC 2.4.99.13). Catalysed by 3-deoxy-D-manno-octulosonic-acid transferase: CK934_09340.

Other genes on the map:
* CK934_06055: lipid
* CK934_09815: lipid
